Organism: Callithrix jacchus

Receptors in cell-cell communication lists:
- IL1R1: listed by ConnectomeDB2025; inferred from the human pair; PMID 9062193, 9820540
- IL1R2: listed by ConnectomeDB2025; inferred from the human pair; PMID 7878046
- IL1RAP: listed by ConnectomeDB2025; inferred from the human pair; PMID 11418113, 9820540
- ITGA5: listed by ConnectomeDB2025; inferred from the human pair; PMID 29030430
- ITGAV: listed by ConnectomeDB2025; inferred from the human pair; PMID 29030430
- ITGB1: listed by ConnectomeDB2025; inferred from the human pair; PMID 29030430
- ITGB3: listed by ConnectomeDB2025; inferred from the human pair; PMID 29030430

Ligand: IL1B